A KEGG organism pathway
Organism: Rhodococcus indonesiensis (Prokaryotes > Bacteria > Actinomycetota > Rhodococcus)
Projected from a reference pathway through KEGG orthologs, so not all of it need apply to this organism.
Only part of this genome's gene assignments is listed here.

[Reactions]
- L-Glutamate => L-Glutamyl 5-phosphate. ATP + L-Glutamate <=> ADP + L-Glutamyl 5-phosphate (R00239, EC 2.7.2.11). Catalysed by glutamate 5-kinase: proB (ACM26Y_10135).

This pathway is Arginine and proline metabolism - Rhodococcus indonesiensis.
KEGG pathway rio00330
Class: Metabolism > Amino acid metabolism
